Unassigned in Bacteroides pyogenes DSM20611
Subsystem of AGORA2 Bacteroides pyogenes DSM20611, a genome-scale metabolic model of Bacteroides pyogenes DSM20611, version 2.01. It holds 3 reactions and 3 genes.

1. ATP:(R)-Glycerate 3-Phosphotransferase Ec:2.7.1.31 (r0339)
   ATP + D-glycerate → 3-Phospho-D-glycerate + ADP + H+  (cytosol)
   Genes: g.207059.CDS.1433 or g.207059.CDS.825

2. Isocitrate:NADP+ Oxidoreductase (Decarboxylating) Ec:1.1.1.42 (r0422)
   Isocitrate + NADP+ ⇌ oxalatosuccinate(3-) + H+ + NADPH  (cytosol)
   Genes: g.207059.CDS.1115

3. Oxalosuccinate:NADP+ Oxidoreductase (Decarboxylating) Ec:1.1.1.42 (r0082)
   oxalatosuccinate(3-) + H+ → 2-Oxoglutarate + CO2  (cytosol)
   Genes: g.207059.CDS.1115